Biosynthesis of various plant secondary metabolites - Pseudorhizobium banfieldiae
KEGG pathway rht00999
Organism: Pseudorhizobium banfieldiae (Prokaryotes > Bacteria > Alphaproteobacteria > Pseudorhizobium)
Projected from a reference pathway through KEGG orthologs, so not all of it need apply to this organism.
Class: Metabolism > Biosynthesis of other secondary metabolites

Reactions:
  L-Methionine => S-Adenosyl-L-methionine. Orthophosphate + Diphosphate + S-Adenosyl-L-methionine <=> ATP + L-Methionine + H2O (R00177, EC 2.5.1.6). Catalysed by S-adenosylmethionine synthetase: metK (NT26_0033).
  cis-beta-D-Glucosyl-2-hydroxycinnamate => cis-2-Hydroxycinnamate. cis-beta-D-Glucosyl-2-hydroxycinnamate + H2O <=> cis-2-Hydroxycinnamate + D-Glucose (R04998, EC 3.2.1.21). Catalysed by beta-glucosidase: abg (NT26_2812).
  3-Dehydroshikimate => 3,5-Dehydroshikimate. 3-Dehydroshikimate + NADP+ <=> 3,5-Dehydroshikimate + NADPH + H+ (R12885, EC 1.1.1.25). Catalysed by shikimate dehydrogenase: aroE (NT26_3833).
